Selenocysteinyl-tRNA(Sec) biosynthesis in Aspergillus mulundensis

Class: Aminoacyl-tRNA biosynthesis. Proteins placed by automatic annotation (unreviewed entries).

Other members. Genes: DSM5745_10604 (A0A3D8QJD8), DSM5745_03471 (A0A3D8SKF7)
